# Glyoxylate and dicarboxylate metabolism - Defluviicoccus sp. SSA4
KEGG pathway dex00630
Organism: Defluviicoccus sp. SSA4 (Prokaryotes > Bacteria > Alphaproteobacteria > Defluviicoccus)
Projected from a reference pathway through KEGG orthologs, so not all of it need apply to this organism.
Class: Metabolism > Carbohydrate metabolism

## Ethylmalonyl pathway (module M00373, partly present)
1. Acetyl-CoA => Acetoacetyl-CoA. 2 Acetyl-CoA <=> CoA + Acetoacetyl-CoA (R00238, EC 2.3.1.9). Catalysed by acetyl-CoA C-acetyltransferase: HWD60_06795, HWD60_10060.
2. Acetoacetyl-CoA => (R)-3-Hydroxybutanoyl-CoA. (R)-3-Hydroxybutanoyl-CoA + NADP+ <=> Acetoacetyl-CoA + NADPH + H+ (R01977, EC 1.1.1.36). Catalysed by acetoacetyl-CoA reductase: phbB (HWD60_13130).
3. (R)-3-Hydroxybutanoyl-CoA => Crotonoyl-CoA. (R)-3-Hydroxybutanoyl-CoA <=> Crotonoyl-CoA + H2O (R03027, EC 4.2.1.55). Catalysed by 3-hydroxybutyryl-CoA dehydratase: HWD60_18335.
4. Crotonoyl-CoA => (2S)-Ethylmalonyl-CoA. (2S)-Ethylmalonyl-CoA + NADP+ <=> Crotonoyl-CoA + CO2 + NADPH + H+ (R09291, EC 1.3.1.85). Catalysed by crotonyl-CoA carboxylase/reductase: ccrA (HWD60_01570).
5. (2S)-Ethylmalonyl-CoA <=> (2R)-Ethylmalonyl-CoA (R09979, EC 5.1.99.1). Catalysed by methylmalonyl-CoA/ethylmalonyl-CoA epimerase: mce (HWD60_09655).
6. (2R)-Ethylmalonyl-CoA <=> (2S)-Methylsuccinyl-CoA (R09292, EC 5.4.99.63). Catalysed by ethylmalonyl-CoA mutase: HWD60_01565.
7. (2S)-Methylsuccinyl-CoA => 2-Methylfumaryl-CoA. (2S)-Methylsuccinyl-CoA + Electron-transferring flavoprotein <=> 2-Methylfumaryl-CoA + Reduced electron-transferring flavoprotein (R09293, EC 1.3.8.12). Catalysed by (2S)-methylsuccinyl-CoA dehydrogenase: HWD60_01575.
8. 2-Methylfumaryl-CoA => L-erythro-3-Methylmalyl-CoA. L-erythro-3-Methylmalyl-CoA <=> 2-Methylfumaryl-CoA + H2O (R05076, EC 4.2.1.148). Catalysed by 2-methylfumaryl-CoA hydratase: HWD60_03945.
9. L-erythro-3-Methylmalyl-CoA => Propanoyl-CoA + Glyoxylate. Propanoyl-CoA + Glyoxylate <=> L-erythro-3-Methylmalyl-CoA (R00934, EC 4.1.3.24). Catalysed by malyl-CoA/(S)-citramalyl-CoA lyase: HWD60_03940.
10. Glyoxylate <=> L-Malyl-CoA. L-Malyl-CoA <=> Acetyl-CoA + Glyoxylate (R00473, EC 4.1.3.24). Catalysed by malyl-CoA/(S)-citramalyl-CoA lyase: HWD60_03940.
11. L-Malyl-CoA => (S)-Malate. Reaction R10612. No gene is listed for this step.
12. From the product of step 9: Propanoyl-CoA => (S)-Methylmalonyl-CoA. ATP + Propanoyl-CoA + HCO3- <=> ADP + Orthophosphate + (S)-Methylmalonyl-CoA (R01859, EC 6.4.1.3). Catalysed by propionyl-CoA carboxylase beta subunit: HWD60_07275.
13. (S)-Methylmalonyl-CoA => (R)-Methylmalonyl-CoA. (R)-Methylmalonyl-CoA <=> (S)-Methylmalonyl-CoA (R02765, EC 5.1.99.1). Catalysed by methylmalonyl-CoA/ethylmalonyl-CoA epimerase: mce.
14. (R)-Methylmalonyl-CoA <=> Succinyl-CoA (R00833, EC 5.4.99.2). Catalysed by methylmalonyl-CoA mutase: HWD60_18535, scpA (HWD60_18540).

## Glyoxylate cycle (module M00012, partly present)
1. Acetyl-CoA + Oxaloacetate <=> Citrate. Citrate + CoA <=> Acetyl-CoA + H2O + Oxaloacetate (R00351, EC 2.3.3.1). Catalysed by citrate synthase: gltA (HWD60_08665).
2. Citrate <=> cis-Aconitate. Citrate <=> cis-Aconitate + H2O (R01325, EC 4.2.1.3). Catalysed by aconitate hydratase A / 2-methylisocitrate dehydratase: acnA (HWD60_11570).
3. cis-Aconitate <=> Isocitrate. Isocitrate <=> cis-Aconitate + H2O (R01900, EC 4.2.1.3). Catalysed by aconitate hydratase A / 2-methylisocitrate dehydratase: acnA.
4. Isocitrate => Glyoxylate. Reaction R00479. No gene is listed for this step.
5. Acetyl-CoA + Glyoxylate => (S)-Malate. (S)-Malate + CoA <=> Acetyl-CoA + H2O + Glyoxylate (R00472, EC 2.3.3.9). Catalysed by malate synthase: aceB (HWD60_16370). Alternatively: Reaction R00473 (HWD60_03940), as in step 10 of module M00373. Then: L-Malyl-CoA + H2O <=> (S)-Malate + CoA (R10612). No gene is listed for this reaction.
6. (S)-Malate <=> Oxaloacetate. (S)-Malate + NAD+ <=> Oxaloacetate + NADH + H+ (R00342, EC 1.1.1.37). Catalysed by malate dehydrogenase: mdh (HWD60_13435).

## Further reactions
- 2-Phosphoglycolate => Glycolate. 2-Phosphoglycolate + H2O <=> Glycolate + Orthophosphate (R01334, EC 3.1.3.18). Catalysed by phosphoglycolate phosphatase: HWD60_10695, gph (HWD60_14725).
- Hydrogen peroxide => Oxygen. 2 Hydrogen peroxide <=> Oxygen + 2 H2O (R00009, EC 1.11.1.6). Catalysed by catalase: HWD60_01990, HWD60_07605, HWD60_14945.
- Glycine => L-Serine. 5,10-Methylenetetrahydrofolate + Glycine + H2O <=> Tetrahydrofolate + L-Serine (R00945, EC 2.1.2.1). Catalysed by glycine hydroxymethyltransferase: HWD60_14470.
- Hydroxypyruvate => D-Glycerate. D-Glycerate + NAD+ <=> Hydroxypyruvate + NADH + H+ (R01388, EC 1.1.1.26). Catalysed by glyoxylate reductase: HWD60_19565.
- Glycine => Ammonia. Glycine + Tetrahydrofolate + NAD+ <=> 5,10-Methylenetetrahydrofolate + Ammonia + CO2 + NADH + H+ (R01221, EC 1.4.1.27). Catalysed by glycine cleavage system P protein (glycine dehydrogenase) subunit 2: gcvPB (HWD60_17075); dihydrolipoyl dehydrogenase: HWD60_07445, lpdA (HWD60_08190); glycine cleavage system T protein (aminomethyltransferase): gcvT (HWD60_17060).
- Glycolate <=> Glyoxylate. Glycolate + NAD+ <=> Glyoxylate + NADH + H+ (R00717, EC 1.1.1.26). Catalysed by glyoxylate reductase: HWD60_19565.
- L-Glutamate => L-Glutamine. ATP + L-Glutamate + Ammonia <=> ADP + Orthophosphate + L-Glutamine (R00253, EC 6.3.1.2). Catalysed by glutamine synthetase: HWD60_07805, glnA (HWD60_17130).
- L-Glutamine + 2-Oxoglutarate => L-Glutamate. 2 L-Glutamate + 2 Oxidized ferredoxin <=> L-Glutamine + 2-Oxoglutarate + 2 Reduced ferredoxin + 2 H+ (R00021, EC 1.4.7.1). Catalysed by glutamate synthase (ferredoxin): gltB (HWD60_10815).
- D-Glycerate => 2-Phospho-D-glycerate. D-Glycerate + ATP <=> 2-Phospho-D-glycerate + ADP (R08572, EC 2.7.1.165). Catalysed by glycerate 2-kinase: HWD60_07530.
- Acetate => Acetyl-CoA. ATP + Acetate + CoA <=> AMP + Diphosphate + Acetyl-CoA (R00235, EC 6.2.1.1). Catalysed by acetyl-CoA synthetase: acsA (HWD60_04275), acs (HWD60_04350), HWD60_07835, HWD60_19745.
- N-Formylderivatives => Formate. 10-Formyltetrahydrofolate + H2O <=> Formate + Tetrahydrofolate (R00944, EC 3.5.1.10). Catalysed by formyltetrahydrofolate deformylase: purU (HWD60_01540).
